Galactose metabolism in Sedimentisphaera salicampi

Class: Carbohydrate metabolism. Proteins placed by automatic annotation (unreviewed entries).

Member: UDP-glucose 4-epimerase (EC 5.1.3.2). Genes: galE (STSP1_00460, A0A1W6LJZ5)
  UDP-alpha-D-glucose = UDP-alpha-D-galactose [RHEA:22168]
